Lipopolysaccharide Biosynthesis / Recycling in Enterobacter sp. 638
Subsystem of KBase model GCF_000016325.1, a genome-scale metabolic model of Enterobacter sp. 638. It holds 10 reactions and 2 genes.
The model file names no subsystems; reactions are grouped by the subsystem or pathway that their identifiers have in BiGG, VMH, KEGG or MetaCyc, so a group may be only a fragment of its pathway.

1. LPS heptose kinase I (LPS core synthesis)
   ATP + heptosyl-heptosyl-kdo2-lipidA -> ADP + 4 H+ + phospho-heptosyl-heptosyl-kdo2-lipidA  (cytosol)

2. heptosyltransferase III (LPS core synthesis)
   ADP-L-glycero-D-manno-heptose + phospho-heptosyl-heptosyl-kdo2-lipidA <-> ADP + heptosyl-phospho-heptosyl-heptosyl-kdo2-lipidA  (cytosol)
   Genes: ENT638_RS00610

3. LPS heptose kinase II (LPS core synthesis)
   ATP + heptosyl-phospho-heptosyl-heptosyl-kdo2-lipidA -> ADP + H+ + phospho-heptosyl-phospho-heptosyl-heptosyl-kdo2-lipidA  (cytosol)

4. 3-deoxy-D-manno-octulosonic acid transferase III (LPS core biosynthesis)
   CMP-KDO + phospho-heptosyl-phospho-heptosyl-heptosyl-kdo2-lipidA -> CMP + H+ + kdo-phospho-heptosyl-phospho-heptosyl-heptosyl-kdo2-lipidA  (cytosol)

5. rhamnosyltransferase I (LPS core biosynthesis)
   4 H+ + dTDP-rhamnose + kdo-phospho-heptosyl-phospho-heptosyl-heptosyl-kdo2-lipidA -> dTDP + inner core oligosaccharide lipid A  (cytosol)

6. glucosyltransferase I (LPS core synthesis)
   UDP-glucose + inner core oligosaccharide lipid A <-> UDP + 4 H+ + glucosyl-inner core oligosaccharide lipid A  (cytosol)
   Genes: ENT638_RS00605

7. galactosyltransferase I (LPS core synthesis)
   UDP-glucose + glucosyl-inner core oligosaccharide lipid A -> UDP + galactosyl-glucosyl-inner core oligosaccharide lipid A  (cytosol)

8. glucosyltransferase II (LPS core synthesis)
   UDP-glucose + galactosyl-glucosyl-inner core oligosaccharide lipid A -> UDP + glucosyl-galactosyl-glucosyl-inner core oligosaccharide lipid A  (cytosol)

9. glucosyltransferase III (LPS core synthesis)
   UDP-glucose + glucosyl-galactosyl-glucosyl-inner core oligosaccharide lipid A -> UDP + glucosyl-glucosyl-galactosyl-glucosyl-inner core oligosaccharide lipid A  (cytosol)

10. heptosyltransferase IV (LPS core synthesis)
   ADP-L-glycero-D-manno-heptose + glucosyl-glucosyl-galactosyl-glucosyl-inner core oligosaccharide lipid A -> ADP + core oligosaccharide lipid A  (cytosol)

Genes: ENT638_RS00610, ENT638_RS00605